Vesicle trafficking > post-Golgi trafficking > coat protein recruiting > ARF-GTPase activation > class IV ARF-GAP protein
Cardamine hirsuta, MapMan bin assignment (PLAZA 5.0)

Identifier: 22.3.2.3.4
Parent bin: Vesicle trafficking > post-Golgi trafficking > coat protein recruiting > ARF-GTPase activation

Genes assigned to this bin (1):
- CARHR008610
